A KEGG organism pathway
Organism: Streptomyces avermitilis (Prokaryotes > Bacteria > Actinomycetota > Streptomyces)
The steps and any description are KEGG's general ones. This genome's genes are matched to them by orthology.

## Reaction sequence 1 (genes listed for only part of it)
1) GTP => Formamidopyrimidine nucleoside triphosphate. GTP + H2O <=> Formamidopyrimidine nucleoside triphosphate (R00428, EC 3.5.4.16). Catalysed by GTP cyclohydrolase IA: folE (SAVERM_4667).
2) Formamidopyrimidine nucleoside triphosphate => 2,5-Diaminopyrimidine nucleoside triphosphate. Formamidopyrimidine nucleoside triphosphate + H2O <=> 2,5-Diaminopyrimidine nucleoside triphosphate + Formate (R05046, EC 3.5.4.16). Catalysed by GTP cyclohydrolase IA: folE.
3) 2,5-Diaminopyrimidine nucleoside triphosphate <=> 2,5-Diamino-6-(5'-triphosphoryl-3',4'-trihydroxy-2'-oxopentyl)-amino-4-oxopyrimidine (R05048, EC 3.5.4.16). Catalysed by GTP cyclohydrolase IA: folE.
4) 2,5-Diamino-6-(5'-triphosphoryl-3',4'-trihydroxy-2'-oxopentyl)-amino-4-oxopyrimidine => 7,8-Dihydroneopterin 3'-triphosphate. 7,8-Dihydroneopterin 3'-triphosphate + H2O <=> 2,5-Diamino-6-(5'-triphosphoryl-3',4'-trihydroxy-2'-oxopentyl)-amino-4-oxopyrimidine (R04639, EC 3.5.4.16). Catalysed by GTP cyclohydrolase IA: folE.
5) 7,8-Dihydroneopterin 3'-triphosphate => Dihydroneopterin phosphate. Reaction R04638. No gene is listed for this step.
6) Dihydroneopterin phosphate => 7,8-Dihydroneopterin. Reaction R04621. No gene is listed for this step.
- Alternative to steps 5-6: 7,8-Dihydroneopterin 3'-triphosphate => 7,8-Dihydroneopterin. 7,8-Dihydroneopterin 3'-triphosphate + 3 H2O <=> 7,8-Dihydroneopterin + 3 Orthophosphate (R04620, EC 3.1.3.1). Catalysed by alkaline phosphatase D: phoA (SAVERM_5915), phoD1 (SAVERM_6139), phoD2 (SAVERM_7064).
7) 7,8-Dihydroneopterin => 6-(Hydroxymethyl)-7,8-dihydropterin. 7,8-Dihydroneopterin <=> Glycolaldehyde + 6-(Hydroxymethyl)-7,8-dihydropterin (R03504, EC 4.1.2.25). Catalysed by 7,8-dihydroneopterin aldolase/epimerase/oxygenase: folB (SAVERM_4670).
8) 6-(Hydroxymethyl)-7,8-dihydropterin => 6-Hydroxymethyl-7,8-dihydropterin diphosphate. ATP + 6-(Hydroxymethyl)-7,8-dihydropterin <=> AMP + 6-Hydroxymethyl-7,8-dihydropterin diphosphate (R03503, EC 2.7.6.3). Catalysed by 2-amino-4-hydroxy-6-hydroxymethyldihydropteridine diphosphokinase: folK (SAVERM_4669).
9) From the product of step 7: 6-(Hydroxymethyl)-7,8-dihydropterin => Dihydropteroate. 6-(Hydroxymethyl)-7,8-dihydropterin + 4-Aminobenzoate <=> Dihydropteroate + H2O (R03066, EC 2.5.1.15). Catalysed by dihydropteroate synthase: folP1 (SAVERM_3123), folP2 (SAVERM_4672).
10) From the product of step 8: 6-Hydroxymethyl-7,8-dihydropterin diphosphate => Dihydropteroate. 6-Hydroxymethyl-7,8-dihydropterin diphosphate + 4-Aminobenzoate <=> Diphosphate + Dihydropteroate (R03067, EC 2.5.1.15). Catalysed by dihydropteroate synthase: folP1, folP2.
11) Dihydropteroate => Dihydrofolate. ATP + Dihydropteroate + L-Glutamate <=> ADP + Orthophosphate + Dihydrofolate (R02237, EC 6.3.2.12, 6.3.2.17). Catalysed by dihydrofolate synthase / folylpolyglutamate synthase: folC (SAVERM_5452).
12) Dihydrofolate <=> Tetrahydrofolate. Reaction R00936 or R00939. No gene is listed for this step.

## Reaction sequence 2 (genes listed for only part of it)
1) GTP => (8S)-3',8-Cyclo-7,8-dihydroguanosine 5'-triphosphate. GTP + S-Adenosyl-L-methionine + Reduced acceptor <=> (8S)-3',8-Cyclo-7,8-dihydroguanosine 5'-triphosphate + 5'-Deoxyadenosine + L-Methionine + Acceptor (R09394, EC 4.1.99.22). Catalysed by GTP 3',8-cyclase: moaA3 (SAVERM_6455).
2) (8S)-3',8-Cyclo-7,8-dihydroguanosine 5'-triphosphate => Precursor Z. (8S)-3',8-Cyclo-7,8-dihydroguanosine 5'-triphosphate + H2O <=> Precursor Z + Diphosphate (R11372, EC 4.6.1.17). Catalysed by cyclic pyranopterin monophosphate synthase: moaC (SAVERM_3671).
3) Precursor Z => Molybdopterin. Precursor Z + 2 Thiocarboxy-[sulfur-carrier protein] <=> Molybdopterin + 2 Sulfur-carrier protein (R09395, EC 2.8.1.12). Catalysed by molybdopterin synthase catalytic subunit: moaE (SAVERM_3059).
4) Molybdopterin => Adenylated molybdopterin. Reaction R09726. No gene is listed for this step.
5) Adenylated molybdopterin => Molybdoenzyme molybdenum cofactor. Adenylated molybdopterin + Molybdate <=> Molybdoenzyme molybdenum cofactor + AMP + H2O (R09735, EC 2.10.1.1). Catalysed by molybdopterin molybdotransferase: moaA1 (SAVERM_3672), moaA2 (SAVERM_4366).

## Further reactions
- GTP => 2,5-Diamino-6-(5-phospho-D-ribosylamino)pyrimidin-4(3H)-one. GTP + 4 H2O <=> Formate + 2,5-Diamino-6-(5-phospho-D-ribosylamino)pyrimidin-4(3H)-one + 2 Orthophosphate (R00425, EC 3.5.4.25). Catalysed by GTP cyclohydrolase II: ribA2 (SAVERM_1791), ribA3 (SAVERM_4121), ribA4 (SAVERM_545); 3,4-dihydroxy 2-butanone 4-phosphate synthase / GTP cyclohydrolase II: ribA1 (SAVERM_6904).
- 7,8-Dihydroneopterin => 7,8-Dihydroxanthopterin. 7,8-Dihydroneopterin + Oxygen <=> 7,8-Dihydroxanthopterin + Formate + Glycolaldehyde (R11037, EC 1.13.11.81). Catalysed by 7,8-dihydroneopterin aldolase/epimerase/oxygenase: folB.
- 7,8-Dihydroneopterin <=> 7,8-Dihydromonapterin (R11073, EC 5.1.99.8). Catalysed by 7,8-dihydroneopterin aldolase/epimerase/oxygenase: folB.
- Tetrahydrofolate <=> THF-L-glutamate. ATP + Tetrahydrofolate + L-Glutamate <=> ADP + Orthophosphate + THF-L-glutamate (R00942, EC 6.3.2.17). Catalysed by dihydrofolate synthase / folylpolyglutamate synthase: folC.
- 4a-Hydroxytetrahydrobiopterin => Dihydrobiopterin. 4a-Hydroxytetrahydrobiopterin <=> Dihydrobiopterin + H2O (R04734, EC 4.2.1.96). Catalysed by 4a-hydroxytetrahydrobiopterin dehydratase: dcoH (SAVERM_1858).
- Chorismate => 4-Amino-4-deoxychorismate. Chorismate + L-Glutamine <=> 4-Amino-4-deoxychorismate + L-Glutamate (R01716, EC 2.6.1.85). Catalysed by para-aminobenzoate synthetase component II: pabA (SAVERM_4335); para-aminobenzoate synthetase component I: pabB (SAVERM_6803); para-aminobenzoate synthetase: pabAB (SAVERM_1178).
- THF-polyglutamate <=> THF-polyglutamate. ATP + THF-polyglutamate(n) + L-Glutamate <=> ADP + Orthophosphate + THF-polyglutamate(n+1) (R04241, EC 6.3.2.17). Catalysed by dihydrofolate synthase / folylpolyglutamate synthase: folC.

## Compounds on the reference map, across all species
GTP; Tetrahydrofolate; 5-Phospho-alpha-D-ribose 1-diphosphate; 4-Hydroxybenzoate; Chorismate; Glycolaldehyde; Dihydrobiopterin; Tetrahydrobiopterin; Dihydrofolate; Folate; 4-Aminobenzoate; Sepiapterin; Dihydropteroate; 5,6,7,8-Tetrahydromethanopterin; 6-(Hydroxymethyl)-7,8-dihydropterin; 2,5-Diamino-6-(5-phospho-D-ribosylamino)pyrimidin-4(3H)-one; Pyrimidodiazepine; 7,8-Dihydrobiopterin; THF-polyglutamate; 6-Pyruvoyltetrahydropterin; 6-Lactoyl-5,6,7,8-tetrahydropterin; 6-Hydroxymethyl-7,8-dihydropterin diphosphate; 7,8-Dihydroneopterin; 7,8-Dihydroneopterin 3'-triphosphate; Formamidopyrimidine nucleoside triphosphate; 2,5-Diaminopyrimidine nucleoside triphosphate; Molybdopterin; Dihydroneopterin phosphate; Neopterin; 7,8-Dihydromethanopterin; 2,5-Diamino-6-(5'-triphosphoryl-3',4'-trihydroxy-2'-oxopentyl)-amino-4-oxopyrimidine; Biopterin; THF-L-glutamate; 4-Amino-4-deoxychorismate; 4a-Hydroxytetrahydrobiopterin; 7-Cyano-7-carbaguanine; 7-Aminomethyl-7-carbaguanine; Molybdoenzyme molybdenum cofactor; Precursor Z; Tetrahydrosarcinapterin; Adenylated molybdopterin; Guanylyl molybdenum cofactor; 6-Carboxy-5,6,7,8-tetrahydropterin; 7-Carboxy-7-carbaguanine; L-threo-Tetrahydrobiopterin; 4-(beta-D-Ribofuranosyl)aniline 5'-phosphate; N-[(7,8-Dihydropterin-6-yl)methyl]-4-(beta-D-ribofuranosyl)aniline 5'-phosphate; 7,8-Dihydroneopterin 2'-phosphate; 7,8-Dihydroneopterin 2',3'-cyclic phosphate; 5,6,7,8-Tetrahydromonapterin; 7,8-Dihydromonapterin; 7,8-Dihydroxanthopterin; 7,8-Dihydromonapterin 3'-triphosphate; 4-(beta-D-Ribofuranosyl)phenol 5'-phosphate; (8S)-3',8-Cyclo-7,8-dihydroguanosine 5'-triphosphate; Cytidylyl molybdenum cofactor; Thio-molybdenum cofactor; 6-(1'-Hydroxy-2'-oxopropyl)-tetrahydropterin

This pathway is Folate biosynthesis - Streptomyces avermitilis.
KEGG pathway sma00790
Class: Metabolism > Metabolism of cofactors and vitamins

## Related pathways
- Purine metabolism; Benzoate degradation; Phenylalanine, tyrosine and tryptophan biosynthesis; One carbon pool by folate; Methane metabolism
